Clusters of the STRING functional association network
Organism: Tsukamurella tyrosinosolvens
Each line gives the genes, then the name.

SEC88159.1, SEC88200.1, SEC88232.1, SEC88304.1, SEC88347.1 -> Mixed, incl. GXWXG domain, and Formyl transferase-like, C-terminal domain superfamily
SEB74446.1, SEB74523.1, SEB74582.1, SEC42546.1, SEC42584.1, SEC42622.1 -> Mixed, incl. Tetracyclin repressor-like, C-terminal domain 16, and Serine aminopeptidase, S33
SEB30378.1, SEB30384.1, SEB30392.1, SEB30402.1, SEB30409.1, SEB30419.1, SEB31690.1, SEB31699.1, SEB31706.1, SEB81680.1, SEB81712.1, SEB81747.1, SEB81784.1, SEB81820.1, SEB81856.1, SEB81888.1, SEB81919.1, SEB96864.1, SEC12876.1, SEC47124.1, hisS, SEC47206.1, SEC47245.1, SEC47285.1, SEC47329.1, SEC47367.1, SEC59846.1, SEC69008.1, SEC69045.1, SEC90614.1 -> Mostly uncharacterized, incl. ABC-type glycine betaine transport system, substrate-binding domain, and Zinc chaperone CobW-like, C-terminal
SEB81680.1, SEB81712.1, SEB81747.1, SEB81784.1, SEB81820.1, SEB81856.1, SEB81888.1, SEB81919.1, SEB96864.1, SEC47124.1, hisS, SEC47206.1, SEC47245.1, SEC47285.1, SEC47329.1, SEC47367.1, SEC59846.1, SEC90614.1 -> Mixed, incl. Zinc chaperone CobW-like, C-terminal, and WD40/YVTN repeat-like-containing domain superfamily
SEB81680.1, SEB81712.1, SEB81747.1, SEB81784.1, SEB81820.1, SEB81856.1, SEB81888.1, SEB81919.1, SEB96864.1, SEC90614.1 -> Mixed, incl. WD40/YVTN repeat-like-containing domain superfamily, and Zinc ion transport
SEB81784.1, SEB81820.1, SEB81856.1, SEB81888.1, SEB81919.1 -> Mixed, incl. Domain of unknown function (DUF305), and Virulence activator alpha C-term
SEB81680.1, SEB81712.1, SEB81747.1, SEB96864.1, SEC90614.1 -> Mixed, incl. Zinc ion transport, and Zinc chaperone CobW-like, C-terminal
hisS, SEC47206.1, SEC47245.1, SEC47285.1, SEC47329.1, SEC47367.1 -> Mixed, incl. histidyl-tRNA aminoacylation, and CobW-like, C-terminal domain superfamily
SEB30378.1, SEB30384.1, SEB30392.1, SEB30402.1, SEB30409.1, SEB30419.1, SEB31690.1, SEB31699.1, SEB31706.1, SEC12876.1, SEC69008.1, SEC69045.1 -> Mixed, incl. ABC-type glycine betaine transport system, substrate-binding domain, and Modified amino acid transport
SEB30384.1, SEB30392.1, SEB30402.1, SEB30409.1, SEC12876.1 -> ABC-type glycine betaine transport system, substrate-binding domain, and Modified amino acid transport
SEB30312.1, SEB63525.1, SEB65050.1, SEB65084.1, SEB82206.1, SEB90423.1, SEB90456.1, SEC06512.1, SEC06550.1, SEC06603.1, SEC06641.1, SEC06675.1, SEC06931.1, SEC06966.1, SEC07008.1, SEC16689.1, SEC16720.1, SEC20256.1, SEC20302.1, SEC54397.1, SEC54475.1, SEC54512.1, SEC54552.1, SEC54596.1, SEC54634.1, SEC56101.1, SEC56144.1, SEC90469.1, SEC91622.1, SEC97355.1, SEC98645.1, SED05081.1, SED11668.1, SED11699.1, SED11734.1, SED18658.1, SED23120.1, SED23151.1, SED23220.1, SED23254.1, SED28544.1, SED28580.1, SED28618.1, SED28649.1, SED28677.1, SED28715.1, SED36737.1, SED61849.1, SED61887.1, SED61923.1, SED62028.1, SED62065.1 -> Mostly uncharacterized, incl. DinB/YfiT-like putative metalloenzymes, and Tetracycline transcriptional regulator, TetR
SEB30312.1, SEB63525.1, SEB65050.1, SEB65084.1, SEB82206.1, SEB90423.1, SEB90456.1, SEC06512.1, SEC06550.1, SEC06603.1, SEC06641.1, SEC06675.1, SEC16689.1, SEC16720.1, SEC20256.1, SEC20302.1, SEC54397.1, SEC54475.1, SEC54512.1, SEC54552.1, SEC54596.1, SEC54634.1, SEC90469.1, SEC91622.1, SEC97355.1, SEC98645.1, SED05081.1, SED11668.1, SED11699.1, SED11734.1, SED18658.1, SED28544.1, SED28580.1, SED28618.1, SED28649.1, SED28677.1, SED28715.1, SED36737.1, SED61849.1, SED61887.1, SED61923.1, SED62028.1, SED62065.1 -> Mostly uncharacterized, incl. Tetracycline transcriptional regulator, TetR, and DinB/YfiT-like putative metalloenzymes
SEB30312.1, SEB63525.1, SEB82206.1, SEB90423.1, SEB90456.1, SEC06512.1, SEC06550.1, SEC06603.1, SEC06641.1, SEC06675.1, SEC16689.1, SEC16720.1, SEC20256.1, SEC20302.1, SEC90469.1, SEC91622.1, SEC97355.1, SED05081.1, SED11668.1, SED11699.1, SED11734.1, SED36737.1, SED61849.1, SED61887.1, SED61923.1, SED62028.1, SED62065.1 -> Mixed, incl. Tetracycline transcriptional regulator, TetR, and DinB/YfiT-like putative metalloenzymes
SEB30312.1, SEB63525.1, SEB82206.1, SEB90423.1, SEB90456.1, SEC06512.1, SEC06550.1, SEC06603.1, SEC06641.1, SEC06675.1, SEC16689.1, SEC16720.1, SEC90469.1, SEC91622.1, SED05081.1, SED36737.1 -> Mixed, incl. Tetracycline transcriptional regulator, TetR, and MftR, C-terminal
SEB63525.1, SEB82206.1, SEC90469.1, SEC91622.1, SED05081.1 -> Tetracycline transcriptional regulator, TetR, and Tetracycline repressor TetR, C-terminal
SEC06512.1, SEC06550.1, SEC06603.1, SEC06641.1, SED36737.1 -> MftR, C-terminal, and NmrA-like family
SEB31839.1, SEB31849.1, SEB72674.1, SEC95087.1, SED21942.1 -> Thioredoxin, and Thioredoxin-disulfide reductase activity
SEC20256.1, SEC20302.1, SEC97355.1, SED11668.1, SED11699.1, SED11734.1, SED61849.1, SED61887.1, SED61923.1, SED62028.1, SED62065.1 -> Mixed, incl. Conserved hypothetical protein CHP03083, actinobacterial-type, and Protein PafC
SEC20256.1, SEC20302.1, SEC97355.1, SED11668.1, SED11699.1, SED11734.1 -> Conserved hypothetical protein CHP03083, actinobacterial-type, and Transcriptional regulator MarR-type, conserved site
SED61849.1, SED61887.1, SED61923.1, SED62028.1, SED62065.1 -> Mixed, incl. Protein PafC, and Quinoprotein amine dehydrogenase, beta chain-like
SEB65050.1, SEB65084.1, SEC54397.1, SEC54475.1, SEC54512.1, SEC54552.1, SEC54596.1, SEC54634.1, SEC98645.1, SED18658.1, SED28544.1, SED28580.1, SED28618.1, SED28649.1, SED28677.1, SED28715.1 -> Mostly uncharacterized, incl. Peptidase M15B, and Lipid degradation
SEB65050.1, SEB65084.1, SEC98645.1, SED18658.1, SED28544.1, SED28580.1, SED28618.1, SED28649.1, SED28677.1, SED28715.1 -> Mixed, incl. Peptidase M15B, and Lipid degradation
SEC98645.1, SED18658.1, SED28544.1, SED28580.1, SED28618.1 -> Mixed, incl. Peptidase M15B, and Lipid degradation
SEC54397.1, SEC54475.1, SEC54512.1, SEC54552.1, SEC54596.1 -> Mixed, incl. Acyl-CoA dehydrogenase, C-terminal domain, and Oxidoreductase family, NAD-binding Rossmann fold
SEC06931.1, SEC06966.1, SEC07008.1, SEC56101.1, SEC56144.1 -> Mixed, incl. Nuclease, putative, TT1808, and Glyoxalase-like domain, group 6
SEB63731.1, SEB63767.1, SEB63802.1, SEB63830.1, SEB64324.1, SEB64360.1, SEB64390.1, SEB70570.1, SEB70608.1, SEB70647.1, SEB70680.1, SEB71447.1, SEB71478.1, SEB93378.1, SEB93983.1, SEC25973.1, SEC26015.1, SEC26066.1, SEC26102.1, SEC37557.1, SEC37594.1, SEC44223.1, SEC59538.1, SEC59578.1, SEC60930.1, SEC60974.1, SEC94656.1, SED01843.1, SED17112.1, SED17143.1, SED19596.1, SED40149.1, SED40186.1, SED42588.1, SED42664.1, SED62432.1, SED62466.1, SED62500.1, SED62544.1, SED62584.1, SED62858.1 -> Mixed, incl. FAD dependent oxidoreductase, and Tetracyclin repressor-like, C-terminal domain superfamily
SEB70570.1, SEB70608.1, SEB70647.1, SEB70680.1, SEB93378.1, SEC25973.1, SEC26015.1, SEC26066.1, SEC26102.1, SEC44223.1, SEC60930.1, SEC60974.1, SEC94656.1, SED01843.1, SED17112.1, SED17143.1, SED19596.1, SED40149.1, SED40186.1, SED42588.1, SED42664.1, SED62432.1, SED62466.1, SED62500.1, SED62544.1, SED62584.1, SED62858.1 -> Mostly uncharacterized, incl. CocE/Serine esterase, and Choline metabolic process
SEB93378.1, SEC25973.1, SEC26015.1, SEC26066.1, SEC26102.1, SEC44223.1, SEC60930.1, SEC60974.1, SEC94656.1, SED01843.1, SED17112.1, SED17143.1, SED19596.1, SED40149.1, SED40186.1, SED42588.1, SED42664.1 -> Mixed, incl. Choline metabolic process, and PucR C-terminal helix-turn-helix domain
SEC25973.1, SEC26015.1, SEC26066.1, SEC26102.1, SEC44223.1, SEC94656.1, SED19596.1 -> Mixed, incl. Poly-hydroxybutyrate metabolic process, and Tetracyclin repressor-like, C-terminal domain
SEB93378.1, SED01843.1, SED40149.1, SED40186.1, SED42588.1, SED42664.1 -> Mixed, incl. Choline metabolic process, and Domain of unknown function DUF2470
SED62432.1, SED62466.1, SED62500.1, SED62544.1, SED62584.1, SED62858.1 -> Mixed, incl. GAF domain, and CocE/Serine esterase
SEB63731.1, SEB63767.1, SEB63802.1, SEB63830.1, SEB64324.1, SEB64360.1, SEB64390.1, SEB71447.1, SEB71478.1, SEB93983.1, SEC37557.1, SEC37594.1, SEC59538.1, SEC59578.1 -> Mostly uncharacterized, incl. Lipid degradation, and Protein of unknown function DUF3089
SEB63731.1, SEB63767.1, SEB63802.1, SEB63830.1, SEB93983.1 -> Mixed, incl. Lipid degradation, and N,N-dimethylaniline monooxygenase activity
gyrB, gyrA, SEB32086.1, SEB66318.1, katG, SED17381.1 -> Reactive oxygen species metabolic process, and DNA negative supercoiling activity
SEB64324.1, SEB64360.1, SEB64390.1, SEB71447.1, SEB71478.1, SEC37557.1, SEC37594.1 -> Mixed, incl. Protein of unknown function DUF3089, and Alpha/beta hydrolase family
SEB30002.1, SEB30014.1, SEB30024.1, SEB30034.1, SEB30058.1, SEB30070.1, SEB30078.1, SEB30472.1, SEB30481.1, SEB30487.1, SEB30497.1, SEB62196.1, SEB84528.1, SEB84564.1, SEC05321.1, SEC05362.1, SEC08393.1, SEC08427.1, SEC08464.1, SEC11112.1, SEC11147.1, SEC20079.1, SEC20128.1, SEC20168.1, vgb, SEC33531.1, SEC33577.1, SEC33620.1, SEC33658.1, SEC33715.1, SEC33752.1, SEC33867.1, SEC55747.1, SEC55768.1, SEC55813.1, SEC55902.1, SED08978.1, SED09014.1, SED09045.1, SED26892.1, SED26923.1, SED32601.1, SED32636.1, SED32671.1, vapC-6, SED32882.1, SED32917.1, SED32952.1, SED32974.1, SED38032.1, SED38107.1, SED53167.1, SED60498.1, SED60540.1 -> Mostly uncharacterized, incl. Sugar (and other) transporter, and Pyridoxamine 5-phosphate oxidase
SEB30002.1, SEB30014.1, SEB30024.1, SEB30034.1, SEB30058.1, SEB30070.1, SEB30078.1, SEB30472.1, SEB30481.1, SEB30487.1, SEB30497.1, SEB62196.1, SEB84528.1, SEB84564.1, SEC05321.1, SEC05362.1, SEC08393.1, SEC08427.1, SEC08464.1, SEC11112.1, SEC11147.1, SEC20079.1, SEC20128.1, SEC20168.1, vgb, SEC55747.1, SEC55768.1, SEC55813.1, SEC55902.1, SED08978.1, SED09014.1, SED09045.1, SED26892.1, SED26923.1, SED32601.1, SED32636.1, SED32671.1, vapC-6, SED32882.1, SED32917.1, SED32952.1, SED32974.1, SED38032.1, SED38107.1, SED53167.1, SED60498.1, SED60540.1 -> Mostly uncharacterized, incl. Pyridoxamine 5-phosphate oxidase, and Helix_turn_helix, Arsenical Resistance Operon Repressor
SEB30002.1, SEB30014.1, SEB30024.1, SEB30034.1, SEB30058.1, SEB30070.1, SEB30078.1, SEB62196.1, SEC05321.1, SEC05362.1, SEC08393.1, SEC08427.1, SEC08464.1, SEC11112.1, SEC11147.1, SEC20079.1, SEC20128.1, SEC20168.1, vgb, SEC55747.1, SEC55768.1, SEC55813.1, SEC55902.1, SED26892.1, SED26923.1, SED32601.1, SED32636.1, SED32671.1, vapC-6, SED32882.1, SED32917.1, SED32952.1, SED32974.1, SED38032.1, SED38107.1, SED53167.1 -> Mostly uncharacterized, incl. Helix_turn_helix, Arsenical Resistance Operon Repressor, and Positive regulation of biological process
SEB62196.1, SEC05321.1, SEC05362.1, SEC08393.1, SEC08427.1, SEC08464.1, SEC11112.1, SEC11147.1, SEC20079.1, SEC20128.1, SEC20168.1, vgb, SED26892.1, SED26923.1, SED32601.1, SED32636.1, SED32671.1, vapC-6, SED32882.1, SED32917.1, SED32952.1, SED32974.1, SED38032.1, SED38107.1, SED53167.1 -> Mostly uncharacterized, incl. Helix_turn_helix, Arsenical Resistance Operon Repressor, and Antibiotic resistance
SEB62196.1, SEC08393.1, SEC08427.1, SEC08464.1, SEC11112.1, SEC11147.1, SEC20079.1, SEC20128.1, SEC20168.1, vgb, SED26892.1, SED26923.1, SED38032.1, SED38107.1, SED53167.1 -> Mixed, incl. Antibiotic resistance, and Helix_turn_helix, Arsenical Resistance Operon Repressor
